Oxidative phosphorylation in Bradyrhizobium archetypum

Class: Energy metabolism. Proteins placed by automatic annotation (unreviewed entries).

Member: cytochrome-c oxidase (EC 7.1.1.9). Genes: ccoN (HCN50_01285, A0A7Y4H065), ctaD (HCN50_15340, A0A7Y4H6G6), ctaD (HCN50_22325, A0A7Y4H7A6)
  4 Fe(II)-[cytochrome c] + O2 + 8 H(+)(in) = 4 Fe(III)-[cytochrome c] + 2 H2O + 4 H(+)(out) [RHEA:11436]
Other members. Genes: ccoP (HCN50_01270, A0A7Y4H045)
